CMP-3-deoxy-D-manno-octulosonate biosynthesis in Imtechella halotolerans K1

Class: Nucleotide-sugar biosynthesis. Proteins placed by automatic annotation (unreviewed entries).

Sub-pathway: CMP-3-deoxy-D-manno-octulosonate from 3-deoxy-D-manno-octulosonate and CTP
Step 1 of 1: 3-deoxy-manno-octulosonate cytidylyltransferase (EC 2.7.7.38). Genes: kdsB (W5A_06296, I0WG34)
  3-deoxy-alpha-D-manno-oct-2-ulosonate + CTP = CMP-3-deoxy-beta-D-manno-octulosonate + diphosphate [RHEA:23448]
